Sucrose metabolism in Rothia nasimurium

Class: Glycan biosynthesis. Proteins placed by automatic annotation (unreviewed entries).

Other members. Genes: A7979_05205 (A0A1Y1RN54), A7979_10300 (A0A1Y1RRZ9), A7979_10295 (A0A1Y1RS07)
